FMN biosynthesis in Paraprevotella clara YIT 11840

Class: Cofactor biosynthesis. Proteins placed by automatic annotation (unreviewed entries).

Sub-pathway: FMN from riboflavin (ATP route)
Step 1 of 1: riboflavin kinase (EC 2.7.1.26); FAD synthase (EC 2.7.7.2). Genes: HMPREF9441_00501 (G5SMC7)
  riboflavin + ATP = FMN + ADP + H(+) [RHEA:14357]
  FMN + ATP + H(+) = FAD + diphosphate [RHEA:17237]
